Arginine biosynthesis - Methanococcoides orientis
KEGG pathway melo00220
Organism: Methanococcoides orientis (Prokaryotes > Archaea > Methanobacteriota > Methanococcoides)
Projected from a reference pathway through KEGG orthologs, so not all of it need apply to this organism.
Class: Metabolism > Amino acid metabolism

## Ornithine biosynthesis, glutamate => ornithine (module M00028, complete in this genome)
(1) L-Glutamate => N-Acetyl-L-glutamate. Acetyl-CoA + L-Glutamate <=> CoA + N-Acetyl-L-glutamate (R00259, EC 2.3.1.1). Catalysed by amino-acid N-acetyltransferase: J7W08_01240, J7W08_08540; glutamate N-acetyltransferase / amino-acid N-acetyltransferase: argJ (J7W08_08085).
(2) N-Acetyl-L-glutamate => N-Acetyl-L-glutamate 5-phosphate. ATP + N-Acetyl-L-glutamate <=> ADP + N-Acetyl-L-glutamate 5-phosphate (R02649, EC 2.7.2.8). Catalysed by acetylglutamate kinase: argB (J7W08_01265).
(3) N-Acetyl-L-glutamate 5-phosphate => N-Acetyl-L-glutamate 5-semialdehyde. N-Acetyl-L-glutamate 5-semialdehyde + Orthophosphate + NADP+ <=> N-Acetyl-L-glutamate 5-phosphate + NADPH + H+ (R03443, EC 1.2.1.38). Catalysed by N-acetyl-gamma-glutamyl-phosphate reductase: J7W08_08095.
(4) N-Acetyl-L-glutamate 5-semialdehyde => N-Acetylornithine. N-Acetylornithine + 2-Oxoglutarate <=> N-Acetyl-L-glutamate 5-semialdehyde + L-Glutamate (R02283, EC 2.6.1.11). Catalysed by acetylornithine/N-succinyldiaminopimelate aminotransferase: J7W08_12030.
(5) N-Acetylornithine <=> L-Ornithine. N-Acetylornithine + L-Glutamate <=> L-Ornithine + N-Acetyl-L-glutamate (R02282, EC 2.3.1.35). Catalysed by glutamate N-acetyltransferase / amino-acid N-acetyltransferase: argJ.

## Arginine biosynthesis, ornithine => arginine (module M00844, complete in this genome)
(1) Carbamoyl phosphate + L-Ornithine => L-Citrulline. Carbamoyl phosphate + L-Ornithine <=> Orthophosphate + L-Citrulline (R01398, EC 2.1.3.3). Catalysed by ornithine carbamoyltransferase: argF (J7W08_06480).
(2) L-Citrulline + L-Aspartate => N-(L-Arginino)succinate. ATP + L-Citrulline + L-Aspartate <=> AMP + Diphosphate + N-(L-Arginino)succinate (R01954, EC 6.3.4.5). Catalysed by argininosuccinate synthase: J7W08_05490.
(3) N-(L-Arginino)succinate => L-Arginine + Fumarate. N-(L-Arginino)succinate <=> Fumarate + L-Arginine (R01086, EC 4.3.2.1). Catalysed by argininosuccinate lyase: argH (J7W08_06340).

## Ornithine-ammonia cycle (module M00978, partly present)
(1) Ammonia => L-Glutamine. ATP + L-Glutamate + Ammonia <=> ADP + Orthophosphate + L-Glutamine (R00253, EC 6.3.1.2). Catalysed by glutamine synthetase: glnA (J7W08_08855), glnA (J7W08_11095).
(2) L-Glutamine => Carbamoyl phosphate. 2 ATP + L-Glutamine + HCO3- + H2O <=> 2 ADP + Orthophosphate + L-Glutamate + Carbamoyl phosphate (R00575, EC 6.3.5.5). Catalysed by carbamoyl-phosphate synthase large subunit: carB (J7W08_05485); carbamoyl-phosphate synthase small subunit: carA (J7W08_05480).
(3) Carbamoyl phosphate => L-Citrulline. Reaction R01398 (argF), as in step 1 of module M00844.
(4) L-Citrulline => N-(L-Arginino)succinate. Reaction R01954 (J7W08_05490), as in step 2 of module M00844.
(5) N-(L-Arginino)succinate => L-Arginine. Reaction R01086 (argH), as in step 3 of module M00844.
(6) L-Arginine => CO2 + Ammonia. Reaction R13308. No gene is listed for this step.

## Further reactions
* L-Glutamate <=> Ammonia. L-Glutamate + NAD+ + H2O <=> 2-Oxoglutarate + Ammonia + NADH + H+ (R00243, EC 1.4.1.3). Catalysed by glutamate dehydrogenase (NAD(P)+): J7W08_01830, J7W08_04730, J7W08_11085.
* L-Glutamate <=> Ammonia. L-Glutamate + NADP+ + H2O <=> 2-Oxoglutarate + Ammonia + NADPH + H+ (R00248, EC 1.4.1.3). Catalysed by glutamate dehydrogenase (NAD(P)+): J7W08_01830, J7W08_04730, J7W08_11085.
* L-Glutamine => Ammonia. L-Glutamine + H2O <=> L-Glutamate + Ammonia (R00256, EC 3.5.1.2, 6.3.5.5). Catalysed by carbamoyl-phosphate synthase large subunit: carB; carbamoyl-phosphate synthase small subunit: carA; phosphoribosylformylglycinamidine synthase subunit PurQ / glutaminase: purQ (J7W08_02700).
* 2-Oxoglutarate => L-Glutamate. L-Aspartate + 2-Oxoglutarate <=> Oxaloacetate + L-Glutamate (R00355, EC 2.6.1.1). Catalysed by aspartate aminotransferase: J7W08_03170, J7W08_10655.

## Modules complete in this genome
* Ornithine biosynthesis, glutamate => ornithine (M00028)
* Arginine biosynthesis, ornithine => arginine (M00844)
